Organism: Gallus gallus

Ligands in cell-cell communication lists:
1. GRN: listed by ConnectomeDB2025; inferred from the human pair; PMID 21393509

Receptor: TNFRSF1B